XMP biosynthesis via salvage pathway in Palleronia aestuarii

Class: Purine metabolism. Proteins placed by automatic annotation (unreviewed entries).

Sub-pathway: XMP from xanthine
Step 1 of 1: xanthine phosphoribosyltransferase (EC 2.4.2.22); hypoxanthine phosphoribosyltransferase (EC 2.4.2.8). Genes: gpt (LX81_03132, A0A2W7N674)
  XMP + diphosphate = xanthine + 5-phospho-alpha-D-ribose 1-diphosphate [RHEA:10800]
  GMP + diphosphate = guanine + 5-phospho-alpha-D-ribose 1-diphosphate [RHEA:25424]
  IMP + diphosphate = hypoxanthine + 5-phospho-alpha-D-ribose 1-diphosphate [RHEA:17973]
